Betaine biosynthesis via choline pathway in Meridianimarinicoccus aquatilis

Class: Amine and polyamine biosynthesis. Proteins placed by automatic annotation (unreviewed entries).

Sub-pathway: betaine aldehyde from choline (cytochrome c reductase route)
Step 1 of 1: choline dehydrogenase (EC 1.1.99.1). Genes: betA (E2L05_11025, A0A4V3BBN1)
  choline + A = betaine aldehyde + AH2 [RHEA:17433]

Not placed at a step:
Other members. Genes: betI (E2L05_11015, A0A4R6AUK5)
